Pathway: Inhibitory synaptic transmission pathway
Species: Heterocephalus glaber
Database: Rat Genome Database Pathway Ontology annotations
Description: Synaptic transmission, or neurotransmission is the pathway of neuron-to-neuron signaling via the chemical synapse and mediated by neurotransmitters. Their effect can be excitatory or inhibitory and many neurotransmitters can exert either effect. The major inhibitory neurotransmitter is gamma-aminobutyric acid (GABA).
Identifier: PW:0000456
Parent terms: is a neuron-to-neuron signaling pathway via the chemical synapse
Evidence codes: ISO sequence orthology

Genes annotated directly (3):
- Glra1 (glycine receptor alpha 1): ISO PMID:14749434
- Glrb (glycine receptor beta): ISO PMID:14749434
- Gphn (gephyrin): ISO PMID:14976213
